Organism: Eucalyptus grandis
Source: EgrandisCyc enzyme list, placed on PMN pathways by enzyme name (computationally predicted pathway/genome database)

Reactions in order:
1. a 1-phosphatidyl-1D-myo-inositol 4,5-bisphosphate + H2O => a 1-phosphatidyl-1D-myo-inositol 5-phosphate + phosphate (EC 3.1.3.78)
   no enzyme is linked to this step in the database
   follows step 3
2. 1-phosphatidyl-1D-myo-inositol 3,5-bisphosphate + H2O => a 1-phosphatidyl-1D-myo-inositol 5-phosphate + phosphate (EC 3.1.3.95)
   enzyme: phosphatidylinositol-3,5-bisphosphate 3-phosphatase, encoded by Eucgr.J01026
3. a 1-phosphatidyl-1D-myo-inositol 5-phosphate + ATP => a 1-phosphatidyl-1D-myo-inositol 4,5-bisphosphate + ADP + H+ (EC 2.7.1.149)
   no enzyme is linked to this step in the database
   follows step 1
4. a 1-phosphatidyl-1D-myo-inositol 4,5-bisphosphate + H2O => a 1,2-diacyl-sn-glycerol + D-myo-inositol (1,4,5)-trisphosphate + H+ (EC 3.1.4.11)
   enzyme: 1-phosphatidylinositol-4,5-bisphosphate phosphodiesterase, encoded by Eucgr.G03056, Eucgr.B02250, Eucgr.J00208, Eucgr.J01885, Eucgr.J00207, Eucgr.J01887, Eucgr.J00209, Eucgr.J01884

Genes (9): Eucgr.J01026, Eucgr.G03056, Eucgr.B02250, Eucgr.J00208, Eucgr.J01885, Eucgr.J00207, Eucgr.J01887, Eucgr.J00209, Eucgr.J01884

This is the pathway D-myo-inositol-5-phosphate metabolism

Identifier: PWY-6367
Pathway class: Cyclitol Biosynthesis; Phospholipid Biosynthesis
Linked pathways: 1-phosphatidyl-1D-myo-inositol 3,5-bisphosphate -> 3-phosphoinositide biosynthesis; D-myo-inositol (1,4,5)-trisphosphate -> D-myo-inositol (1,4,5)-trisphosphate degradation -> D-myo-inositol (1,3,4)-trisphosphate biosynthesis
Evidence in the reference record: experimental
References: PMID 18774718

Summary (from the reference record of this pathway):
General Background myo-Inositol-containing phospholipids play an important role in the control of cellular functions within eukaryotic cells, being part of the intracellular signal transductions pathways from various regulators, including hormones, neurotransmitters, growth factors, and serum [PMID 164246]. When these regulators interact with their receptors in cell membranes, they induce the hydrolysis of certain phosphoinositides to produce second messenger molecules. phosphatidylinositol 5-phosphate was discovered in 1997 in mammalian fibroblasts as a source for phosphatidylinositol 4,5-bisphosphate [PMID 9367159], and is still considered the least-characterized member of the phosphoinositol family. It is believed to play a role as a regulator of membrane trafficking [PMID 18774718]. The best established pathway for the synthesis of phosphatidylinositol 5-phosphate is the dephosphorylation of 1-phosphatidyl-1D-myo-inositol 3,5-bisphosphate, catalyzed by a number of myotubularin-related phosphatases, such as MTMR3 [PMID 11676921] and MTMR14 [PMID 17008356]. Another source for the compound is the removal of the 4-phosphate group from a 1-phosphatidyl-1D-myo-inositol 4,5-bisphosphate by either of two dedicated phsphatases, encoded by TMEM55A and TMEM55B [PMID 16365287]. It has been shown that phosphatidylinositol 5-phosphate is phosphorylated to a 1-phosphatidyl-1D-myo-inositol 4,5-bisphosphate by phosphatidylinositol-5-phosphate 4-kinase, encoded by PIP4K2A [PMID 9367159]. However, the concentration of phosphatidylinositol 5-phosphate in the cell is very low (about 2% of phosphatidylinositol 4-phosphate), and thus it is unlikely that its main role is as a source of a 1-phosphatidyl-1D-myo-inositol 4,5-bisphosphate biosynthesis. However, the exact role of this compound in the cell is still unknown.
